Gut microbiome atlas model msp_0300: Vitamin B6 metabolism
Organism: unclassified Prevotellaceae (metagenomic species pangenome msp_0300)
8 reactions.
The model file names no subsystems; reactions are grouped by the subsystem or pathway that their identifiers have in BiGG, VMH, KEGG or MetaCyc, so a group may be only a fragment of its pathway.

1. ATP:pyridoxal 5'-phosphotransferase (rxn00124), EC 2.7.1.35
   ATP + Pyridoxal → ADP + Pyridoxal phosphate  (cytosol)

2. Pyridoxine:NADP+ 4-oxidoreductase (rxn01249), EC 1.1.1.65
   NADPH + H+ + Pyridoxal → NADP + Pyridoxol  (cytosol)

3. 4-phospho-D-erythronate:NAD+ 2-oxidoreductase (rxn02939), EC 1.1.1.290
   NAD + 4-Phosphoerythronate ⇌ NADH + H+ + 2-Oxo-3-hydroxy-4-phosphobutanoate  (cytosol)

4. O-Phospho-4-hydroxy-L-threonine:2-oxoglutarate aminotransferase (rxn03445), EC 2.6.1.52
   2-Oxoglutarate + 4-(Phosphonooxy)-threonine ⇌ L-Glutamate + 2-Oxo-3-hydroxy-4-phosphobutanoate  (cytosol)

5. O-Phospho-4-hydroxy-L-threonine phospho-lyase (adding water) (rxn03446), EC 4.2.3.1
   H2O + 4-(Phosphonooxy)-threonine → Phosphate + H+ + 4-Hydroxy-L-threonine  (cytosol)

6. NAD-dependent threonine 4-phosphate dehydrogenase (rxn03951), EC 1.1.1.262
   NAD + 4-(Phosphonooxy)-threonine ⇌ NADH + H+ + 2-Amino-3-oxo-4-phosphonooxybutyrate  (cytosol)

7. rxn05116
   H+ + 2-Amino-3-oxo-4-phosphonooxybutyrate → CO2 + 3-Amino-2-oxopropyl phosphate  (cytosol)

8. pyridoxine 5'-phosphate synthase (rxn04070), EC 2.6.99.2
   1-deoxy-D-xylulose5-phosphate + 3-Amino-2-oxopropyl phosphate → 2 H2O + Phosphate + 2 H+ + Pyridoxine phosphate  (cytosol)